Organism: Thalassolituus oleivorans MIL-1. Proteins placed by automatic annotation (unreviewed entries).

Sub-pathway: pyridoxine 5'-phosphate from D-erythrose 4-phosphate
Step 2 of 5: 4-phosphoerythronate dehydrogenase (EC 1.1.1.290). Genes: pdxB (TOL_1953, M5DT20)
  4-phospho-D-erythronate + NAD(+) = (R)-3-hydroxy-2-oxo-4-phosphooxybutanoate + NADH + H(+) [RHEA:18829]
Step 3 of 5: phosphoserine transaminase (EC 2.6.1.52). Genes: serC (TOL_2289, M5DRZ2)
  4-(phosphooxy)-L-threonine + 2-oxoglutarate = (R)-3-hydroxy-2-oxo-4-phosphooxybutanoate + L-glutamate [RHEA:16573]
  O-phospho-L-serine + 2-oxoglutarate = 3-phosphooxypyruvate + L-glutamate [RHEA:14329]
Step 4 of 5: 4-hydroxythreonine-4-phosphate dehydrogenase (EC 1.1.1.262). Genes: pdxA (TOL_0599, M5DPJ7)
  4-(phosphooxy)-L-threonine + NAD(+) = 3-amino-2-oxopropyl phosphate + CO2 + NADH [RHEA:32275]
Step 5 of 5: pyridoxine 5'-phosphate synthase (EC 2.6.99.2). Genes: pdxJ (TOL_0924, M5DN45)
  3-amino-2-oxopropyl phosphate + 1-deoxy-D-xylulose 5-phosphate = pyridoxine 5'-phosphate + phosphate + 2 H2O + H(+) [RHEA:15265]

Pathway: pyridoxine 5'-phosphate biosynthesis (cofactor biosynthesis) in Thalassolituus oleivorans MIL-1.
